Organism: Mycolicibacterium brumae. Proteins placed by automatic annotation (unreviewed entries).

Member: glucosamine-1-phosphate N-acetyltransferase (EC 2.3.1.157); UDP-N-acetylglucosamine diphosphorylase (EC 2.7.7.23). Genes: glmU (CQY22_004140, A0A2G5PFE4)
  alpha-D-glucosamine 1-phosphate + acetyl-CoA = N-acetyl-alpha-D-glucosamine 1-phosphate + CoA + H(+) [RHEA:13725]
  N-acetyl-alpha-D-glucosamine 1-phosphate + UTP + H(+) = UDP-N-acetyl-alpha-D-glucosamine + diphosphate [RHEA:13509]

Pathway: LPS lipid A biosynthesis (bacterial outer membrane biogenesis) in Mycolicibacterium brumae.
